Steroid degradation - Mycolicibacterium rufum
KEGG pathway mrf00984
Organism: Mycolicibacterium rufum (Prokaryotes > Bacteria > Actinomycetota > Mycolicibacterium)
The steps and any description are KEGG's general ones. This genome's genes are matched to them by orthology.
Class: Metabolism > Xenobiotics biodegradation and metabolism

## Reactions
Cholesterol => Cholest-4-en-3-one. Cholesterol + Oxygen <=> Cholest-4-en-3-one + Hydrogen peroxide (R01459, EC 1.1.3.6). Catalysed by cholesterol oxidase: MJO55_06200.
Cholest-4-en-3-one => Delta4-Dafachronic acid. Cholest-4-en-3-one + 6 Reduced ferredoxin + 6 H+ + 3 Oxygen <=> Delta4-Dafachronic acid + 6 Oxidized ferredoxin + 4 H2O (R11357, EC 1.14.15.29). Catalysed by cholest-4-en-3-one 26-monooxygenase: MJO55_23470, MJO55_23975, MJO55_14510.
Androstenedione => Androsta-1,4-diene-3,17-dione. Androstenedione + Acceptor <=> Androsta-1,4-diene-3,17-dione + Reduced acceptor (R09884, EC 1.3.99.4). Catalysed by 3-oxosteroid 1-dehydrogenase: MJO55_23915, MJO55_19205, MJO55_23765.
Androsta-1,4-diene-3,17-dione => 9alpha-Hydroxyandrosta-1,4-diene-3,17-dione. Androsta-1,4-diene-3,17-dione + 2 Reduced ferredoxin + 2 H+ + Oxygen <=> 9alpha-Hydroxyandrosta-1,4-diene-3,17-dione + 2 Oxidized ferredoxin + H2O (R09860, EC 1.14.15.30). Catalysed by 3-ketosteroid 9alpha-monooxygenase subunit A: MJO55_23860, MJO55_17045, MJO55_23770; 3-ketosteroid 9alpha-monooxygenase subunit B: MJO55_24190.
3-Hydroxy-9,10-secoandrosta-1,3,5(10)-triene-9,17-dione => 3,4-Dihydroxy-9,10-secoandrosta-1,3,5(10)-triene-9,17-dione. 3-Hydroxy-9,10-secoandrosta-1,3,5(10)-triene-9,17-dione + Reduced FMN + Oxygen <=> 3,4-Dihydroxy-9,10-secoandrosta-1,3,5(10)-triene-9,17-dione + FMN + H2O (R09819, EC 1.14.14.12). Catalysed by 3-hydroxy-9,10-secoandrosta-1,3,5(10)-triene-9,17-dione monooxygenase: MJO55_24185, MJO55_08540; 3-hydroxy-9,10-secoandrosta-1,3,5(10)-triene-9,17-dione monooxygenase reductase component: MJO55_24170.
3,4-Dihydroxy-9,10-secoandrosta-1,3,5(10)-triene-9,17-dione => 3-Hydroxy-5,9,17-trioxo-4,5:9,10-disecoandrosta-1(10),2-dien-4-oate. 3,4-Dihydroxy-9,10-secoandrosta-1,3,5(10)-triene-9,17-dione + Oxygen <=> 3-Hydroxy-5,9,17-trioxo-4,5:9,10-disecoandrosta-1(10),2-dien-4-oate (R04597, EC 1.13.11.25). Catalysed by 3,4-dihydroxy-9,10-secoandrosta-1,3,5(10)-triene-9,17-dione 4,5-dioxygenase: MJO55_24175.
3-Hydroxy-5,9,17-trioxo-4,5:9,10-disecoandrosta-1(10),2-dien-4-oate => 3-[(3aS,4S,7aS)-7a-Methyl-1,5-dioxo-octahydro-1H-inden-4-yl]propanoate. 3-Hydroxy-5,9,17-trioxo-4,5:9,10-disecoandrosta-1(10),2-dien-4-oate + H2O <=> 3-[(3aS,4S,7aS)-7a-Methyl-1,5-dioxo-octahydro-1H-inden-4-yl]propanoate + (2Z,4Z)-2-Hydroxyhexa-2,4-dienoate (R09883, EC 3.7.1.17). Catalysed by 4,5:9,10-diseco-3-hydroxy-5,9,17-trioxoandrosta-1(10),2-diene-4-oate hydrolase: MJO55_24180, MJO55_02070.
3-[(3aS,4S,7aS)-7a-Methyl-1,5-dioxo-octahydro-1H-inden-4-yl]propanoate => 3-[(3aS,4S,7aS)-7a-Methyl-1,5-dioxo-octahydro-1H-inden-4-yl]propanoyl-CoA. ATP + 3-[(3aS,4S,7aS)-7a-Methyl-1,5-dioxo-octahydro-1H-inden-4-yl]propanoate + CoA <=> AMP + Diphosphate + 3-[(3aS,4S,7aS)-7a-Methyl-1,5-dioxo-octahydro-1H-inden-4-yl]propanoyl-CoA (R10769, EC 6.2.1.41). Catalysed by HIP---CoA ligase: fadD3 (MJO55_24065), MJO55_18665.
Cholest-4-en-3-one => (25R)-3-Oxocholest-4-en-26-oate. Cholest-4-en-3-one + 6 Reduced [2Fe-2S] ferredoxin + 3 Oxygen <=> (25R)-3-Oxocholest-4-en-26-oate + 6 Oxidized [2Fe-2S] ferredoxin + 4 H2O (R11361, EC 1.14.15.28). Catalysed by cholest-4-en-3-one 26-monooxygenase: MJO55_23815.
Cholesterol => Cholest-4-en-3-one. Cholesterol + NAD+ <=> Cholest-4-en-3-one + NADH + H+ (R09920, EC 1.1.1.145, 5.3.3.1). Catalysed by 3beta-hydroxy-Delta5-steroid dehydrogenase / steroid Delta-isomerase: MJO55_20980.
5-Androstene-3,17-dione <=> Androstenedione (R09955, EC 5.3.3.1). Catalysed by steroid Delta-isomerase: MJO55_23540, MJO55_21105.

## Compounds on the reference map, across all species
Cholesterol; Androstenedione; Testosterone; Cholest-4-en-3-one; 5alpha-Androstane-3,17-dione; Dehydroepiandrosterone; 3,4-Dihydroxy-9,10-secoandrosta-1,3,5(10)-triene-9,17-dione; 3-Hydroxy-5,9,17-trioxo-4,5:9,10-disecoandrosta-1(10),2-dien-4-oate; Epiandrosterone; 2-Hydroxy-cis-hex-2,4-dienoate; 9alpha-Hydroxyandrosta-1,4-diene-3,17-dione; 3-Hydroxy-9,10-secoandrosta-1,3,5(10)-triene-9,17-dione; Androsta-1,4-diene-3,17-dione; 3-[(3aS,4S,7aS)-7a-Methyl-1,5-dioxo-octahydro-1H-inden-4-yl]propanoate; 5-Androstene-3,17-dione; 3-[(3aS,4S,7aS)-7a-Methyl-1,5-dioxo-octahydro-1H-inden-4-yl]propanoyl-CoA; (25R)-3-Oxocholest-4-en-26-oate; Delta4-Dafachronic acid

## Related pathways
Steroid biosynthesis; Xylene degradation
